A KEGG organism pathway
Organism: Helicobacter ailurogastricus (Prokaryotes > Bacteria > Campylobacterota > Helicobacter)
Projected from a reference pathway through KEGG orthologs, so not all of it need apply to this organism.

Reaction sequence 1:
1. L-Aspartate => 4-Phospho-L-aspartate. ATP + L-Aspartate <=> ADP + 4-Phospho-L-aspartate (R00480, EC 2.7.2.4). Catalysed by aspartate kinase: lysC (ASB7_02970).
2. 4-Phospho-L-aspartate => L-Aspartate 4-semialdehyde. L-Aspartate 4-semialdehyde + Orthophosphate + NADP+ <=> 4-Phospho-L-aspartate + NADPH + H+ (R02291, EC 1.2.1.11). Catalysed by aspartate-semialdehyde dehydrogenase: asd (ASB7_06600).
3. L-Aspartate 4-semialdehyde <=> L-Homoserine. L-Homoserine + NAD+ <=> L-Aspartate 4-semialdehyde + NADH + H+ (R01773, EC 1.1.1.3). Catalysed by homoserine dehydrogenase: ASB7_02460. Alternatively: L-Homoserine + NADP+ <=> L-Aspartate 4-semialdehyde + NADPH + H+ (R01775, EC 1.1.1.3). Catalysed by homoserine dehydrogenase: ASB7_02460.
4. L-Homoserine => O-Phospho-L-homoserine. ATP + L-Homoserine <=> ADP + O-Phospho-L-homoserine (R01771, EC 2.7.1.39). Catalysed by homoserine kinase: thrB (ASB7_10090).
5. O-Phospho-L-homoserine => L-Threonine. O-Phospho-L-homoserine + H2O <=> L-Threonine + Orthophosphate (R01466, EC 4.2.3.1). Catalysed by threonine synthase: thrC (ASB7_01960).

Reaction sequence 2 (genes listed for only part of it):
1. 3-Phospho-D-glycerate <=> 3-Phosphonooxypyruvate. 3-Phospho-D-glycerate + NAD+ <=> 3-Phosphonooxypyruvate + NADH + H+ (R01513, EC 1.1.1.95). Catalysed by D-3-phosphoglycerate dehydrogenase / 2-oxoglutarate reductase: ASB7_08280.
2. 3-Phosphonooxypyruvate <=> O-Phospho-L-serine. Reaction R04173. No gene is listed for this step.
3. O-Phospho-L-serine => L-Serine. O-Phospho-L-serine + H2O <=> L-Serine + Orthophosphate (R00582, EC 3.1.3.3). Catalysed by phosphoserine phosphatase: ASB7_01230.

Further reactions:
- Glycine <=> L-Serine. 5,10-Methylenetetrahydrofolate + Glycine + H2O <=> Tetrahydrofolate + L-Serine (R00945, EC 2.1.2.1). Catalysed by glycine hydroxymethyltransferase: glyA (ASB7_00070).
- L-Serine => Pyruvate. L-Serine <=> Pyruvate + Ammonia (R00220, EC 4.3.1.17). Catalysed by L-serine dehydratase: ASB7_02910.
- L-Serine => Phosphatidylserine. CDP-diacylglycerol + L-Serine <=> CMP + Phosphatidylserine (R01800, EC 2.7.8.8). Catalysed by CDP-diacylglycerol---serine O-phosphatidyltransferase: pssA (ASB7_13930).
- L-Serine => L-Tryptophan. L-Serine + Indoleglycerol phosphate <=> L-Tryptophan + D-Glyceraldehyde 3-phosphate + H2O (R02722, EC 4.2.1.20). Catalysed by tryptophan synthase alpha chain: trpA (ASB7_13560); tryptophan synthase beta chain: trpB (ASB7_06530).
- 2-Phospho-D-glycerate <=> 3-Phospho-D-glycerate (R01518, EC 5.4.2.12). Catalysed by 2,3-bisphosphoglycerate-independent phosphoglycerate mutase: gpmI (ASB7_01590).

Compounds on the reference map, across all species:
CO2; Ammonia; Pyruvate; Glycine; Glyoxylate; L-Aspartate; L-Serine; L-Tryptophan; L-Cysteine; Tetrahydrofolate; 2-Oxobutanoate; Choline; 5,10-Methylenetetrahydrofolate; Hydroxypyruvate; L-Threonine; 3-Phospho-D-glycerate; Sarcosine; D-Glycerate; L-Homoserine; Creatine; 5-Aminolevulinate; L-Aspartate 4-semialdehyde; Methylglyoxal; Betaine aldehyde; Guanidinoacetate; 2-Phospho-D-glycerate; Betaine; D-Serine; 1,3-Diaminopropane; O-Phospho-L-serine; N,N-Dimethylglycine; O-Phospho-L-homoserine; [Protein]-S8-aminomethyldihydrolipoyllysine; Aminoacetone; Lipoylprotein; L-Cystathionine; Phosphatidylserine; Dihydrolipoylprotein; 4-Phospho-L-aspartate; (R)-1-Aminopropan-2-ol; 3-Phosphonooxypyruvate; L-2,4-Diaminobutanoate; L-2-Amino-3-oxobutanoic acid; L-Allothreonine; Ectoine; N(gamma)-Acetyldiaminobutyrate; 5-Hydroxyectoine; N(alpha)-Acetyl-L-2,4-diaminobutyrate

This pathway is Glycine, serine and threonine metabolism - Helicobacter ailurogastricus.
KEGG pathway hail00260
Class: Metabolism > Amino acid metabolism

Serine is derived from 3-phospho-D-glycerate, an intermediate of glycolysis, and glycine is derived from serine. Threonine is an essential amino acid, which animals cannot synthesize. In bacteria and plants, threonine is derived from aspartate.

Modules complete in this genome:
- Threonine biosynthesis, aspartate => homoserine => threonine (M00018)

Related pathways:
- Glycolysis / Gluconeogenesis; Citrate cycle (TCA cycle); Purine metabolism; Alanine, aspartate and glutamate metabolism; Cysteine and methionine metabolism; Valine, leucine and isoleucine biosynthesis; Lysine biosynthesis; Arginine and proline metabolism; Cyanoamino acid metabolism; D-Amino acid metabolism; Glycerophospholipid metabolism; Pyruvate metabolism; Glyoxylate and dicarboxylate metabolism; Propanoate metabolism; Methane metabolism; Porphyrin metabolism; Sulfur metabolism
